Glycolysis in Candidatus Nucleicultrix amoebiphila FS5

Class: Carbohydrate degradation. Proteins placed by automatic annotation (unreviewed entries).

Sub-pathway: D-glyceraldehyde 3-phosphate and glycerone phosphate from D-glucose
Step 3 of 4: 6-phosphofructokinase (EC 2.7.1.11). Genes: pfkA (GQ61_05295, A0A1W6N4U7)
  beta-D-fructose 6-phosphate + ATP = beta-D-fructose 1,6-bisphosphate + ADP + H(+) [RHEA:16109]

Sub-pathway: pyruvate from D-glyceraldehyde 3-phosphate
Step 2 of 5: phosphoglycerate kinase (EC 2.7.2.3). Genes: pgk (GQ61_05390, A0A1W6N4K5)
  (2R)-3-phosphoglycerate + ATP = (2R)-3-phospho-glyceroyl phosphate + ADP [RHEA:14801]
Step 3 of 5: phosphoglycerate mutase (2,3-diphosphoglycerate-dependent) (EC 5.4.2.11); phosphoglycerate mutase (2,3-diphosphoglycerate-independent) (EC 5.4.2.12). Genes: gpmI (GQ61_02890, A0A1W6N3P1)
  (2R)-2-phosphoglycerate = (2R)-3-phosphoglycerate [RHEA:15901]
Step 4 of 5: phosphopyruvate hydratase (EC 4.2.1.11). Genes: eno (GQ61_00750, A0A1W6N2Y7)
  (2R)-2-phosphoglycerate = phosphoenolpyruvate + H2O [RHEA:10164]
Step 5 of 5: pyruvate kinase (EC 2.7.1.40). Genes: GQ61_01655 (A0A1W6N326)
  pyruvate + ATP = phosphoenolpyruvate + ADP + H(+) [RHEA:18157]
